A KEGG organism pathway
Organism: Aerococcus sp. Group 1 (Prokaryotes > Bacteria > Bacilli > Aerococcus)
Projected from a reference pathway through KEGG orthologs, so not all of it need apply to this organism.
Only part of this genome's gene assignments is listed here.

## Reaction sequence 1
Step 1: Tetrahydrofolate <=> 5,10-Methylenetetrahydrofolate. 5,10-Methylenetetrahydrofolate + Glycine + H2O <=> Tetrahydrofolate + L-Serine (R00945, EC 2.1.2.1). Catalysed by glycine hydroxymethyltransferase: glyA (HMPREF9243_1263).
Step 2: 5,10-Methylenetetrahydrofolate <=> 5,10-Methenyltetrahydrofolate. 5,10-Methylenetetrahydrofolate + NADP+ <=> 5,10-Methenyltetrahydrofolate + NADPH (R01220, EC 1.5.1.5). Catalysed by methylenetetrahydrofolate dehydrogenase (NADP+) / methenyltetrahydrofolate cyclohydrolase: folD (HMPREF9243_0838).
Step 3: 5,10-Methenyltetrahydrofolate <=> 10-Formyltetrahydrofolate. 5,10-Methenyltetrahydrofolate + H2O <=> 10-Formyltetrahydrofolate + H+ (R01655, EC 3.5.4.9). Catalysed by methylenetetrahydrofolate dehydrogenase (NADP+) / methenyltetrahydrofolate cyclohydrolase: folD.
Step 4: 10-Formyltetrahydrofolate <=> Tetrahydrofolate. Tetrahydrofolate + Formate + ATP <=> ADP + Orthophosphate + 10-Formyltetrahydrofolate (R00943, EC 6.3.4.3). Catalysed by formate--tetrahydrofolate ligase: fhs (HMPREF9243_1116).

## Further reactions
L-Methionine => S-Adenosyl-L-methionine. Orthophosphate + Diphosphate + S-Adenosyl-L-methionine <=> ATP + L-Methionine + H2O (R00177, EC 2.5.1.6). Catalysed by S-adenosylmethionine synthetase: metK (HMPREF9243_1631).
5,10-Methylenetetrahydrofolate <=> Dihydrofolate. dUMP + 5,10-Methylenetetrahydrofolate <=> Dihydrofolate + dTMP (R02101, EC 2.1.1.45). Catalysed by thymidylate synthase: thyA (HMPREF9243_1114).
Dihydrofolate <=> Tetrahydrofolate. Tetrahydrofolate + NAD+ <=> Dihydrofolate + NADH + H+ (R00936, EC 1.5.1.3). Catalysed by dihydrofolate reductase: folA (HMPREF9243_1113).
Dihydrofolate <=> Tetrahydrofolate. Tetrahydrofolate + NADP+ <=> Dihydrofolate + NADPH + H+ (R00939, EC 1.5.1.3). Catalysed by dihydrofolate reductase: folA.
5,10-Methylenetetrahydrofolate => 5-Methyltetrahydrofolate. 5-Methyltetrahydrofolate + NAD+ <=> 5,10-Methylenetetrahydrofolate + NADH + H+ (R07168, EC 1.5.1.54). Catalysed by methylenetetrahydrofolate reductase (NADH): metF (HMPREF9243_1753).
Folinic acid => 5,10-Methenyltetrahydrofolate. ATP + Folinic acid + H+ <=> ADP + Orthophosphate + 5,10-Methenyltetrahydrofolate (R02301, EC 6.3.3.2). Catalysed by 5-formyltetrahydrofolate cyclo-ligase: HMPREF9243_1056.
5,10-Methenyltetrahydrofolate => Tetrahydrofolate. 5'-Phosphoribosylglycinamide + 5,10-Methenyltetrahydrofolate + H2O <=> 5'-Phosphoribosyl-N-formylglycinamide + Tetrahydrofolate (R04326, EC 2.1.2.2). Catalysed by phosphoribosylglycinamide formyltransferase 1: purN (HMPREF9243_0940).
10-Formyltetrahydrofolate <=> Tetrahydrofolate. 10-Formyltetrahydrofolate + 5'-Phosphoribosylglycinamide <=> Tetrahydrofolate + 5'-Phosphoribosyl-N-formylglycinamide (R04325, EC 2.1.2.2). Catalysed by phosphoribosylglycinamide formyltransferase 1: purN.
10-Formyltetrahydrofolate <=> Tetrahydrofolate. 10-Formyltetrahydrofolate + 1-(5'-Phosphoribosyl)-5-amino-4-imidazolecarboxamide <=> Tetrahydrofolate + 1-(5'-Phosphoribosyl)-5-formamido-4-imidazolecarboxamide (R04560, EC 2.1.2.3). Catalysed by phosphoribosylaminoimidazolecarboxamide formyltransferase / IMP cyclohydrolase: purH (HMPREF9243_0941).
Folate => Tetrahydrofolate. Tetrahydrofolate + 2 NAD+ <=> Folate + 2 NADH + 2 H+ (R00937, EC 1.5.1.3). Catalysed by dihydrofolate reductase: folA.
Folate => Tetrahydrofolate. Tetrahydrofolate + 2 NADP+ <=> Folate + 2 NADPH + 2 H+ (R00940, EC 1.5.1.3). Catalysed by dihydrofolate reductase: folA.
Folate <=> Dihydrofolate. Dihydrofolate + NAD+ <=> Folate + NADH + H+ (R02235, EC 1.5.1.3). Catalysed by dihydrofolate reductase: folA.
Folate <=> Dihydrofolate. Dihydrofolate + NADP+ <=> Folate + NADPH + H+ (R02236, EC 1.5.1.3). Catalysed by dihydrofolate reductase: folA.

## Other genes on the map
HMPREF9243_1528: pyridine nucleotide-disulfide oxidoreductase [K00382; EC 1.8.1.4]
lpdA (HMPREF9243_1600): dihydrolipoyl dehydrogenase [K00382; EC 1.8.1.4]

The pathway described above: One carbon pool by folate - Aerococcus sp. Group 1
KEGG pathway aur00670
Class: Metabolism > Metabolism of cofactors and vitamins

## Modules complete in this genome
C1-unit interconversion, prokaryotes (M00140)
